Purine nucleoside salvage in Granulicella mallensis MP5ACTX8

Class: Purine metabolism. Proteins placed by automatic annotation (unreviewed entries).

Other members. Genes: AciX8_1080 (G8NW06)
